Protein translocation > nucleus > nucleocytoplasmic transport > cargo receptor activities > import karyopherin (KA120)
Triticum aestivum, MapMan bin assignment (PLAZA 5.0)

Identifier: 23.5.1.2.7
Parent bin: Protein translocation > nucleus > nucleocytoplasmic transport > cargo receptor activities

Genes assigned to this bin (3):
- LOC123043535 (importin-11)
- LOC123051401 (importin-11)
- LOC123187348 (importin-11)
